UDP-alpha-D-glucuronate biosynthesis in Yersinia enterocolitica subsp. palearctica Y11

Class: Nucleotide-sugar biosynthesis. Proteins placed by automatic annotation (unreviewed entries).

Sub-pathway: UDP-alpha-D-glucuronate from UDP-alpha-D-glucose
Step 1 of 1: UDP-glucose 6-dehydrogenase (EC 1.1.1.22). Genes: Y11_11051 (A0A0H3NPI2)
  UDP-alpha-D-glucose + 2 NAD(+) + H2O = UDP-alpha-D-glucuronate + 2 NADH + 3 H(+) [RHEA:23596]
